Pathway: Two-component system - Bacillus tequilensis
KEGG pathway bteq02020
Organism: Bacillus tequilensis (Prokaryotes > Bacteria > Bacilli > Bacillus)
Genes are placed on KEGG's reference pathway by orthology. The organism may not use every step.
Only part of this genome's gene assignments is listed here.
Class: Environmental Information Processing > Signal transduction

Two-component signal transduction systems enable bacteria to sense, respond, and adapt to changes in their environment or in their intracellular state. Each two-component system consists of a sensor protein-histidine kinase (HK) and a response regulator (RR). In the prototypical two-component pathway, the sensor HK phosphorylates its own conserved His residue in response to a signal(s) in the environment. Subsequently, the phosphoryl group of HK is transferred onto a specific Asp residue on the RR. The activated RR can then effect changes in cellular physiology, often by regulating gene expression. Two-component pathways thus often enable cells to sense and respond to stimuli by inducing changes in transcription.

Interactions and regulation (reference wiring, genes placed by orthology)
- Key: -> activation, -| inhibition, => induced expression, =| repressed expression, --- binding, -+- dissociation, ..> indirect effect, -/- lost interaction, ... state change.
- Orthophosphate is linked to G4P54_14825 [phoR] (relation type not given)
- G4P54_14825 [phoR] -> phoP (phosphorylation)
- phoP => phoB/G4P54_05010 [ALP]; phoD
- cssS -> cssR (phosphorylation)
- cssR => G4P54_06785 [degP]/G4P54_16910 [degP]
- comX -> G4P54_16160 [comP]
- G4P54_16160 [comP] -> comA (phosphorylation)
- degS -> degU (phosphorylation)
- Bacitracin/Ramoplanin A2/Vancomycin is linked to liaS (relation type not given)
- liaS -> liaR (phosphorylation)
- liaR => liaI; G4P54_16980 [liaH]; G4P54_16975 [liaG]; liaS; liaR
- desK/G4P54_17515 [desK] -> desR/yvfU (phosphorylation)
- desR/yvfU => G4P54_02810 [FAD6]/G4P54_11020 [FAD6]
- Oxygen is linked to resE (relation type not given)
- resE -> resD (phosphorylation)
- resD => ctaA
- walK -> walR (phosphorylation)
- walR => sacB
- Bacitracin is linked to G4P54_15400 [bceS] (relation type not given)
- G4P54_15400 [bceS] -> bceR (phosphorylation)
- bceR => bceA
- the complex of G4P54_08575 [cheA] + G4P54_17290 [mcp] -> cheY; G4P54_08570 [cheB] (phosphorylation)
- G4P54_08570 [cheB] -| G4P54_17290 [mcp] (demethylation)
- cheR -> G4P54_17290 [mcp] (methylation)
- G4P54_16050 [kinB] -> spo0F (phosphorylation)
- spo0F -> spo0B (phosphorylation)
- spo0B -> spo0A (phosphorylation)
- kinA -> spo0F (phosphorylation)
- kinC -> spo0A; spo0F (phosphorylation)
- kinD -> spo0F; spo0A (phosphorylation)
- kinE -> spo0F; spo0A (phosphorylation)
- Magnesium cation/Citrate is linked to G4P54_03975 [citS] (relation type not given)
- Succinate/Fumarate is linked to dctS (relation type not given)
- dctS -> dctR (phosphorylation)
- dctR => G4P54_02435 [dctA]
- G4P54_02420 [dctP] -> dctS
- (S)-Malate is linked to maeL (relation type not given)
- maeL -> maeM
- maeM => maeB group (maeB, malS, G4P54_12330 [ME2], G4P54_15230 [ME2]); maeN/cimH
- lytS -> lytT (phosphorylation)
- lytT => lrgA; lrgB
- L-Glutamine is linked to G4P54_01440 [glnK] (relation type not given)
- flgM -| sigD

Genes
- G4P54_12330: NAD-dependent malic enzyme [K00027; EC 1.1.1.38]
- maeB (G4P54_14885): NADP-dependent malic enzyme [K00027; EC 1.1.1.38]
- G4P54_15230: NAD-dependent malic enzyme [K00027; EC 1.1.1.38]
- malS (G4P54_19100): oxaloacetate-decarboxylating malate dehydrogenase [K00027; EC 1.1.1.38]
- G4P54_19215: nitrate reductase subunit alpha [K00370; EC 1.7.5.1, 1.7.99.-]
- narH (G4P54_19210): nitrate reductase subunit beta [K00371; EC 1.7.5.1, 1.7.99.-]
- narI (G4P54_19200): respiratory nitrate reductase subunit gamma [K00374; EC 1.7.5.1, 1.7.99.-]
- G4P54_15570: cytochrome ubiquinol oxidase subunit I [K00425; EC 7.1.1.7]
- cydA (G4P54_19940): cytochrome ubiquinol oxidase subunit I [K00425; EC 7.1.1.7]
- G4P54_15575: cytochrome d ubiquinol oxidase subunit II [K00426; EC 7.1.1.7]
- cydB (G4P54_19935): cytochrome d ubiquinol oxidase subunit II [K00426; EC 7.1.1.7]
- cheR (G4P54_11900): protein-glutamate O-methyltransferase CheR [K00575; EC 2.1.1.80]
- G4P54_05490: acetyl-CoA C-acyltransferase [K00626; EC 2.3.1.9]
- G4P54_12650: acetyl-CoA C-acetyltransferase [K00626; EC 2.3.1.9]
- sacB (G4P54_17695): levansucrase [K00692; EC 2.4.1.10]
- G4P54_11320: CoA transferase subunit A [K01034; EC 2.8.3.8, 2.8.3.9]
- G4P54_11315: 3-oxoacid CoA-transferase subunit B [K01035; EC 2.8.3.8, 2.8.3.9]
- phoB (G4P54_03150): alkaline phosphatase PhoB [K01077; EC 3.1.3.1]
- G4P54_05010: alkaline phosphatase [K01077; EC 3.1.3.1]
- phoD (G4P54_01515): alkaline phosphatase PhoD [K01113; EC 3.1.3.1]
- G4P54_10325: cellulase family glycosylhydrolase [K01179; EC 3.2.1.4]
- G4P54_01435: glutaminase [K01425; EC 3.5.1.2]
- glsA (G4P54_07770): glutaminase A [K01425; EC 3.5.1.2]
- wecB (G4P54_18320): UDP-N-acetylglucosamine 2-epimerase (non-hydrolyzing) [K01791; EC 5.1.3.14]
- glnA (G4P54_10000): type I glutamate--ammonia ligase [K01915; EC 6.3.1.2]
- comX (G4P54_16165): competence pheromone ComX [K02253]
- ctaA (G4P54_07790): heme A synthase CtaA [K02259; EC 1.17.99.9]
- dnaA (G4P54_00005): chromosomal replication initiator protein [K02313]
- flgM (G4P54_18205): negative regulator of flagellin synthesis FlgM [K02398]
- sigD (G4P54_08595): RNA polymerase sigma factor FliA [K02405]
- hag (G4P54_18050): flagellin [K02406]
- hag (G4P54_18170): flagellin [K02406]
- spo0F (G4P54_19145): sporulation initiation phosphotransferase Spo0F [K02490]
- kinA (G4P54_07335): sporulation kinase KinA [K02491; EC 2.7.13.3]
- motA (G4P54_07180): chemotaxis protein MotA [K02556]
- motP (G4P54_15150): chemotaxis protein MotA [K02556]
- rpoN (G4P54_17575): RNA polymerase sigma-54 factor [K03092]
- dltA (G4P54_19815): D-alanine--poly(phosphoribitol) ligase subunit DltA [K03367; EC 6.1.1.13]
- G4P54_17290: methyl-accepting chemotaxis protein [K03406]
- G4P54_08575: chemotaxis protein CheA [K03407; EC 2.7.13.3]
- G4P54_08570: chemotaxis response regulator protein-glutamate methylesterase [K03412; EC 3.1.1.61, 3.5.1.44]
- cheY (G4P54_08525): chemotaxis protein CheY [K03413]
- csrA (G4P54_18175): carbon storage regulator [K03563]
- dltB (G4P54_19820): membrane protein involved in D-alanine export [K03739]
- dltD (G4P54_19830): D-alanine transfer protein [K03740]
- G4P54_06785: PDZ domain-containing protein [K04771; EC 3.4.21.107]
- G4P54_16910: serine protease [K04771; EC 3.4.21.107]
- lrgA (G4P54_14730): holin-like protein [K05338]
- lrgB (G4P54_14725): holin-like protein LrgB [K05339]
- spo0B (G4P54_14225): sporulation initiation phosphotransferase Sop0B [K06375; EC 2.7.-.-]
- uraH (G4P54_16540): hydroxyisourate hydrolase [K07127; EC 3.5.2.17]
- ldcB (G4P54_11250): LD-carboxypeptidase LdcB [K07260; EC 3.4.17.14]
- G4P54_14825: PAS domain-containing protein [K07636; EC 2.7.13.3]
- cssS (G4P54_16920): secretion stress-responsive two-component system sensor histidine kinase CssS [K07650; EC 2.7.13.3]
- resE (G4P54_12100): sensor histidine kinase ResE [K07651; EC 2.7.13.3]
- walK (G4P54_20655): cell wall metabolism sensor histidine kinase WalK [K07652; EC 2.7.13.3]
- phoP (G4P54_14830): two-component system, OmpR family, alkaline phosphatase synthesis response regulator PhoP [K07658]
- walR (G4P54_20660): two-component system, OmpR family, response regulator VicR [K07668]
- G4P54_16160: histidine kinase [K07680; EC 2.7.13.3]
- comA (G4P54_16155): two-component system response regulator ComA [K07691]
- degU (G4P54_18235): two-component system response regulator DegU [K07692]
- desR (G4P54_11030): two-component system, NarL family, response regulator DesR [K07693]
- yvfU (G4P54_17510): two-component system, NarL family, response regulator DesR [K07693]
- G4P54_16050: HAMP domain-containing histidine kinase [K07697; EC 2.7.13.3]
- kinC (G4P54_07580): two-component sensor histidine kinase KinC [K07698; EC 2.7.13.3]
- spo0A (G4P54_12685): sporulation transcription factor Spo0A [K07699]
- lytS (G4P54_14740): two-component system sensor histidine kinase LytS [K07704; EC 2.7.13.3]
- lytT (G4P54_14735): two-component system, LytTR family, response regulator LytT [K07705]
- G4P54_01440: ATP-binding protein [K07717; EC 2.7.13.3]
- cssR (G4P54_16915): two-component system, OmpR family, response regulator CssR [K07770]
- resD (G4P54_12105): two-component system, OmpR family, response regulator ResD [K07775]
- degS (G4P54_18240): two-component sensor histidine kinase DegS [K07777; EC 2.7.13.3]
- desK (G4P54_11025): two-component sensor histidine kinase DesK [K07778; EC 2.7.13.3]
- G4P54_17515: sensor histidine kinase [K07778; EC 2.7.13.3]
- natA (G4P54_01580): sodium ABC transporter ATP-binding protein NatA [K09697; EC 7.2.2.4]
- G4P54_02810: fatty acid desaturase [K10255; EC 1.14.19.23, 1.14.19.45]
- G4P54_11020: fatty acid desaturase [K10255; EC 1.14.19.23, 1.14.19.45]
- G4P54_02435: dicarboxylate/amino acid:cation symporter [K11103]
- maeL (G4P54_16090): two-component system sensor histidine kinase MaeL [K11614; EC 2.7.13.3]
- maeM (G4P54_16095): two-component system, CitB family, response regulator MalR [K11615]
- maeN (G4P54_16105): malate:Na+ symporter [K11616]
- cimH (G4P54_19945): malate:Na+ symporter [K11616]
- liaS (G4P54_16965): two-component system sensor histidine kinase LiaS [K11617; EC 2.7.13.3]
- liaR (G4P54_16960): two-component system, NarL family, response regulator LiaR [K11618]
- liaI (G4P54_16985): lia operon protein LiaI [K11619]
- G4P54_16980: PspA/IM30 family protein [K11620]
- G4P54_16975: DUF4097 domain-containing protein [K11621]
- liaF (G4P54_16970): lia operon protein LiaF [K11622]
- G4P54_02980: sensor histidine kinase [K11623; EC 2.7.13.3]
- G4P54_15400: HAMP domain-containing histidine kinase [K11629; EC 2.7.13.3]
- bceR (G4P54_15405): two-component system, OmpR family, bacitracin resistance response regulator BceR [K11630]
- bceA (G4P54_15395): bacitracin transport system ATP-binding protein [K11631]
- G4P54_03975: sensor histidine kinase [K11637; EC 2.7.13.3]
- citM (G4P54_03990): Mg2+/citrate complex secondary transporter [K11639]
- G4P54_01570: GHKL domain-containing protein [K11640; EC 2.7.13.3]
- G4P54_02420: TRAP transporter substrate-binding protein [K11688]
- dctS (G4P54_02425): two-component system sensor histidine kinase DctS [K11691; EC 2.7.13.3]
- dctR (G4P54_02430): two-component system, CitB family, response regulator DctR [K11692]
- kinD (G4P54_07165): sporulation kinase KinD [K13532; EC 2.7.13.3]
- kinE (G4P54_07095): sporulation two-component system sensor histidine kinase KinE [K13533; EC 2.7.13.3]
- dltC (G4P54_19825): D-alanine--poly(phosphoribitol) ligase subunit DltC [K14188; EC 6.1.1.13]
- mprF (G4P54_04410): bifunctional lysylphosphatidylglycerol flippase/synthetase MprF [K14205; EC 2.3.2.3]
- G4P54_04115: low molecular weight phosphotyrosine protein phosphatase [K25307; EC 3.1.3.48]
